CTP biosynthesis via de novo pathway in Streptomyces mimosae

Class: Pyrimidine metabolism. Proteins placed by automatic annotation (unreviewed entries).

Sub-pathway: UDP from UMP (UMPK route)
Step 1 of 1: UMP kinase (EC 2.7.4.22). Genes: pyrH (FH607_024655, A0A5N6A158)
  UMP + ATP = UDP + ADP [RHEA:24400]

Sub-pathway: CTP from UDP
Step 2 of 2: CTP synthase (glutamine hydrolyzing) (EC 6.3.4.2). Genes: pyrG (FH607_029930, A0A5N5ZNG8)
  UTP + L-glutamine + ATP + H2O = CTP + L-glutamate + ADP + phosphate + 2 H(+) [RHEA:26426]
  L-glutamine + H2O = L-glutamate + NH4(+) [RHEA:15889]
  UTP + NH4(+) + ATP = CTP + ADP + phosphate + 2 H(+) [RHEA:16597]
